Cell wall organisation > Casparian strip formation
Quercus lobata, MapMan bin assignment (PLAZA 5.0)

Identifier: 21.10
Parent bin: Cell wall organisation
Child terms with annotated genes: Cell wall organisation > Casparian strip formation > regulatory protein (MYB36) (1); Cell wall organisation > Casparian strip formation > regulatory protein (ESB1) (1); Cell wall organisation > Casparian strip formation > lignin polymerization scaffold protein (CASP) (4)

Cell wall organisation > Casparian strip formation > regulatory protein (MYB36) (1):
- MYB36 (myb domain protein 36)

Cell wall organisation > Casparian strip formation > regulatory protein (ESB1) (1):
LOC115955143

Cell wall organisation > Casparian strip formation > lignin polymerization scaffold protein (CASP) (4):
LOC115978698, LOC115985363, LOC115952214, CASP5
